MapMan bin: Protein biosynthesis > organelle machinery > mitochondrial ribosome > large ribosomal subunit proteome > component mtRPL2-N-terminal
Species: Ananas comosus
Database: MapMan bin assignment (PLAZA 5.0)
Identifier: 17.7.1.1.2
Parent bin: Protein biosynthesis > organelle machinery > mitochondrial ribosome > large ribosomal subunit proteome

Genes assigned to this bin (3):
- Aco019169
- Aco021950
- Aco027299
